Pathway: Autophagy - animal - Daphnia pulex (common water flea)
KEGG pathway dpx04140
Organism: Daphnia pulex (common water flea) (Eukaryotes > Animals > other Arthropods > Crustaceans)
Projected from a reference pathway through KEGG orthologs, so not all of it need apply to this organism.
Class: Cellular Processes > Transport and catabolism

Interactions and regulation (reference wiring, genes placed by orthology):
  DAPPUDRAFT_300602 [INS] indirectly activates DAPPUDRAFT_301818 [KRAS]/DAPPUDRAFT_192739 [RRAS2].
  DAPPUDRAFT_301818 [KRAS]/DAPPUDRAFT_192739 [RRAS2] indirectly activates DAPPUDRAFT_299641 [PDPK1].
  DAPPUDRAFT_299641 [PDPK1] activates DAPPUDRAFT_299642 [AKT] by phosphorylation.
  DAPPUDRAFT_299642 [AKT] inhibits TSC2 by phosphorylation.
  TSC2 inhibits Rheb.
  Rheb activates the complex of DAPPUDRAFT_248021 [RAPTOR] + TOR + DAPPUDRAFT_205806 [MLST8].
  The complex of DAPPUDRAFT_248021 [RAPTOR] + TOR + DAPPUDRAFT_205806 [MLST8] activates DAPPUDRAFT_301783 [IGBP1] and DAPPUDRAFT_23503 [RPS6KB].
  The complex of DAPPUDRAFT_248021 [RAPTOR] + TOR + DAPPUDRAFT_205806 [MLST8] inhibits DAPPUDRAFT_101872 [ULK2] and DAPPUDRAFT_300844 [ATG13] by phosphorylation.
  DAPPUDRAFT_301783 [IGBP1] activates DAPPUDRAFT_68048 [PPP2C].
  DAPPUDRAFT_68048 [PPP2C] inhibits DAPPUDRAFT_101872 [ULK2] by dephosphorylation.
  DAPPUDRAFT_101872 [ULK2] activates DAPPUDRAFT_314379 [ATG2], DAPPUDRAFT_310999 [RB1CC1], DAPPUDRAFT_300844 [ATG13], DAPPUDRAFT_128719 [BECN] and DAPPUDRAFT_313380 [AMBRA1] by phosphorylation.
  DAPPUDRAFT_101872 [ULK2] activates DAPPUDRAFT_301718 [ATG14L].
  DAPPUDRAFT_101872 [ULK2] binds DAPPUDRAFT_305729 [ATG101].
  DAPPUDRAFT_300844 [ATG13] activates DAPPUDRAFT_41567 [ATG9], DAPPUDRAFT_301718 [ATG14L] and DAPPUDRAFT_199069 [VMP1].
  DAPPUDRAFT_300844 [ATG13] binds DAPPUDRAFT_310999 [RB1CC1] and DAPPUDRAFT_305729 [ATG101].
  DAPPUDRAFT_310999 [RB1CC1] activates DAPPUDRAFT_306657 [ATG16L1]/DAPPUDRAFT_306659 [ATG16L1].
  DAPPUDRAFT_199069 [VMP1] activates DAPPUDRAFT_128719 [BECN].
  DAPPUDRAFT_128719 [BECN] activates DAPPUDRAFT_306447 [NRBF2] and DAPPUDRAFT_188071 [PIK3C3].
  DAPPUDRAFT_306447 [NRBF2] activates DAPPUDRAFT_188071 [PIK3C3].
  DAPPUDRAFT_188071 [PIK3C3] activates 1-Phosphatidyl-D-myo-inositol by phosphorylation.
  DAPPUDRAFT_301718 [ATG14L] activates DAPPUDRAFT_306447 [NRBF2].
  DAPPUDRAFT_301718 [ATG14L] binds DAPPUDRAFT_128719 [BECN].
  DAPPUDRAFT_314379 [ATG2] binds DAPPUDRAFT_99438 [WIPI1_2]/DAPPUDRAFT_190531 [WDR45]/DAPPUDRAFT_324944 [WDR45].
  DAPPUDRAFT_99438 [WIPI1_2]/DAPPUDRAFT_190531 [WDR45]/DAPPUDRAFT_324944 [WDR45] activates DAPPUDRAFT_306657 [ATG16L1]/DAPPUDRAFT_306659 [ATG16L1].
  DAPPUDRAFT_313380 [AMBRA1] activates DAPPUDRAFT_128719 [BECN] by phosphorylation.
  DAPPUDRAFT_117886 [PIK3CA_B_D] group (DAPPUDRAFT_117886 [PIK3CA_B_D], DAPPUDRAFT_300912 [PIK3CA_B_D], DAPPUDRAFT_333863 [PIK3CA_B_D], DAPPUDRAFT_111818 [PIK3R1_2_3], DAPPUDRAFT_43714 [PIK3R1_2_3]) activates Phosphatidylinositol-3,4,5-trisphosphate by phosphorylation.
  Phosphatidylinositol-3,4,5-trisphosphate activates DAPPUDRAFT_299641 [PDPK1].
  DAPPUDRAFT_49762 [PTEN] inhibits Phosphatidylinositol-3,4,5-trisphosphate by dephosphorylation.
  DAPPUDRAFT_106641 [RAB8A]/DAPPUDRAFT_222118 [RAB39B] binds GDP.
  DAPPUDRAFT_106641 [RAB8A]/DAPPUDRAFT_222118 [RAB39B] binds GTP.
  DAPPUDRAFT_106641 [RAB8A]/DAPPUDRAFT_222118 [RAB39B] activates DAPPUDRAFT_306849 [SQSTM1].
  DAPPUDRAFT_13455 [HIF1A]/DAPPUDRAFT_347564 [HIF1A] indirectly activates DAPPUDRAFT_96855 [BNIP3].
  DAPPUDRAFT_96855 [BNIP3] inhibits Rheb and DAPPUDRAFT_311135 [BCL2L1].
  DAPPUDRAFT_311135 [BCL2L1] inhibits DAPPUDRAFT_128719 [BECN].
  The complex of DAPPUDRAFT_301559 [RRAGA_B] + DAPPUDRAFT_306613 [RRAGC_D] activates the complex of DAPPUDRAFT_248021 [RAPTOR] + TOR + DAPPUDRAFT_205806 [MLST8].
  DAPPUDRAFT_205806 [MLST8] binds TOR.
  LKB1 activates DAPPUDRAFT_192309 [PRKAA] by phosphorylation.
  DAPPUDRAFT_192309 [PRKAA] activates TSC2 by phosphorylation.
  DAPPUDRAFT_192309 [PRKAA] inhibits DAPPUDRAFT_248021 [RAPTOR] by phosphorylation.
  DAPPUDRAFT_248021 [RAPTOR] binds TOR.
  DAPPUDRAFT_308627 [CAMKK2] activates DAPPUDRAFT_192309 [PRKAA] by phosphorylation.
  DAPPUDRAFT_301643 [MAP3K7] activates DAPPUDRAFT_192309 [PRKAA] by phosphorylation.
  DAPPUDRAFT_229422 [PKA]/DAPPUDRAFT_319998 [PKA] inhibits DAPPUDRAFT_192309 [PRKAA], DAPPUDRAFT_101872 [ULK2], DAPPUDRAFT_300844 [ATG13] and DAPPUDRAFT_318903 [MAP1LC]/DAPPUDRAFT_326535 [MAP1LC] by phosphorylation.
  DAPPUDRAFT_227934 [ITPR1] inhibits DAPPUDRAFT_128719 [BECN].
  DAPPUDRAFT_220863 [STX17] activates DAPPUDRAFT_301718 [ATG14L].
  DAPPUDRAFT_42078 [SUPT20H] activates DAPPUDRAFT_41567 [ATG9].
  DAPPUDRAFT_217650 [SH3GLB1] activates DAPPUDRAFT_321839 [UVRAG] and DAPPUDRAFT_41567 [ATG9].
  DAPPUDRAFT_321839 [UVRAG] indirectly inhibits DAPPUDRAFT_301718 [ATG14L].
  DAPPUDRAFT_321839 [UVRAG] activates DAPPUDRAFT_128719 [BECN].
  DAPPUDRAFT_101008 [ERN1] group (DAPPUDRAFT_101008 [ERN1], DAPPUDRAFT_229351 [ERN1], DAPPUDRAFT_240619 [ERN1], DAPPUDRAFT_246495 [ERN1], DAPPUDRAFT_305906 [ERN1], DAPPUDRAFT_337465 [ERN1]) indirectly activates DAPPUDRAFT_127867 [JNK]/DAPPUDRAFT_187828 [JNK].
  DAPPUDRAFT_127867 [JNK]/DAPPUDRAFT_187828 [JNK] inhibits DAPPUDRAFT_311135 [BCL2L1] by phosphorylation.
  DAPPUDRAFT_101201 [EIF2AK4]/DAPPUDRAFT_313217 [EIF2AK4] activates DAPPUDRAFT_306457 [EIF2S1] by phosphorylation.
  DAPPUDRAFT_232871 [HMGB1] activates DAPPUDRAFT_128719 [BECN].
  DAPPUDRAFT_45609 [PIK3R4] activates DAPPUDRAFT_188071 [PIK3C3].
  DAPPUDRAFT_226406 [MTMR3_4] inhibits 1-Phosphatidyl-1D-myo-inositol 3-phosphate by dephosphorylation.
  1-Phosphatidyl-1D-myo-inositol 3-phosphate activates DAPPUDRAFT_99438 [WIPI1_2]/DAPPUDRAFT_190531 [WDR45]/DAPPUDRAFT_324944 [WDR45].
  DAPPUDRAFT_302357 [ATG7] activates DAPPUDRAFT_94846 [ATG12] and DAPPUDRAFT_318903 [MAP1LC]/DAPPUDRAFT_326535 [MAP1LC].
  DAPPUDRAFT_94846 [ATG12] binds DAPPUDRAFT_308648 [ATG5].
  DAPPUDRAFT_306657 [ATG16L1]/DAPPUDRAFT_306659 [ATG16L1] binds the complex of DAPPUDRAFT_308648 [ATG5] + DAPPUDRAFT_94846 [ATG12].
  DAPPUDRAFT_328610 [RAB33B] activates DAPPUDRAFT_306657 [ATG16L1]/DAPPUDRAFT_306659 [ATG16L1].
  The complex of DAPPUDRAFT_94846 [ATG12] + DAPPUDRAFT_308648 [ATG5] + DAPPUDRAFT_306657 [ATG16L1]/DAPPUDRAFT_306659 [ATG16L1] activates DAPPUDRAFT_306423 [ATG3].
  The complex of DAPPUDRAFT_94846 [ATG12] + DAPPUDRAFT_308648 [ATG5] + DAPPUDRAFT_306657 [ATG16L1]/DAPPUDRAFT_306659 [ATG16L1] indirectly activates DAPPUDRAFT_318903 [MAP1LC]/DAPPUDRAFT_326535 [MAP1LC].
  DAPPUDRAFT_306423 [ATG3] activates DAPPUDRAFT_318903 [MAP1LC]/DAPPUDRAFT_326535 [MAP1LC].
  DAPPUDRAFT_194862 [ATG4]/DAPPUDRAFT_302128 [ATG4] activates DAPPUDRAFT_318903 [MAP1LC]/DAPPUDRAFT_326535 [MAP1LC].
  Phosphatidylethanolamine binds DAPPUDRAFT_318903 [MAP1LC]/DAPPUDRAFT_326535 [MAP1LC].
  DAPPUDRAFT_318903 [MAP1LC]/DAPPUDRAFT_326535 [MAP1LC] binds DAPPUDRAFT_306849 [SQSTM1]/DAPPUDRAFT_241577 [WDFY3].
  DAPPUDRAFT_306849 [SQSTM1]/DAPPUDRAFT_241577 [WDFY3] binds DAPPUDRAFT_52566 [RP-S27Ae]/DAPPUDRAFT_243700 [UBB_C].
  DAPPUDRAFT_220863 [STX17] binds DAPPUDRAFT_194582 [SNAP29].
  DAPPUDRAFT_304483 [YKT6] binds DAPPUDRAFT_194582 [SNAP29].
  DAPPUDRAFT_194582 [SNAP29] binds DAPPUDRAFT_195372 [STX7].
  DAPPUDRAFT_318903 [MAP1LC]/DAPPUDRAFT_326535 [MAP1LC] binds DAPPUDRAFT_324977 [EPG5], DAPPUDRAFT_312065 [VPS11] group (DAPPUDRAFT_312065 [VPS11], DAPPUDRAFT_63503 [VPS16], DAPPUDRAFT_108305 [VPS33A], DAPPUDRAFT_116308 [VPS33A], DAPPUDRAFT_329944 [VPS33A], DAPPUDRAFT_219389 [VPS39], DAPPUDRAFT_306524 [VPS41]), DAPPUDRAFT_317519 [BIRC6] and DAPPUDRAFT_61189 [GORASP].
  DAPPUDRAFT_324977 [EPG5] binds DAPPUDRAFT_231190 [RAB7A].
  DAPPUDRAFT_61189 [GORASP] binds DAPPUDRAFT_303532 [LAMP1_2].
  DAPPUDRAFT_312065 [VPS11] group binds DAPPUDRAFT_231190 [RAB7A].

Genes:
  DAPPUDRAFT_300602: Insulin/IGF/relaxin-like peptide 2 [K04526]
  DAPPUDRAFT_117886: phosphatidylinositol 3-kinase [K00922; EC 2.7.1.153]
  DAPPUDRAFT_300912: hypothetical protein [K00922; EC 2.7.1.153]
  DAPPUDRAFT_333863: hypothetical protein [K00922; EC 2.7.1.153]
  DAPPUDRAFT_111818: putative phosphatidylinositol 3-kinase [K02649]
  DAPPUDRAFT_43714: putative phosphatidylinositol 3-kinase [K02649]
  DAPPUDRAFT_299641: putative PDK-1 [K06276; EC 2.7.11.1]
  DAPPUDRAFT_299642: Akt1-like protein [K04456; EC 2.7.11.1]
  DAPPUDRAFT_49762: phosphatase and tensin-like protein [K01110; EC 3.1.3.16, 3.1.3.48, 3.1.3.67]
  DAPPUDRAFT_301818: hypothetical protein [K07827]
  DAPPUDRAFT_192739: hypothetical protein [K07830]
  DAPPUDRAFT_46211: MAP kinse-ERK kinase [K04368; EC 2.7.12.2]
  DAPPUDRAFT_13455: hypothetical protein [K08268]
  DAPPUDRAFT_347564: putative hypoxia inducible factor-1 alpha [K08268]
  TSC2 (DAPPUDRAFT_228923): putative tuberous sclerosis 2 isoform 3-like protein [K07207]
  DAPPUDRAFT_96855: hypothetical protein [K15464]
  Rheb (DAPPUDRAFT_198166): hypothetical protein [K07208]
  DAPPUDRAFT_248021: hypothetical protein [K07204]
  TOR (DAPPUDRAFT_347004): target of rapamycin-like protein [K07203; EC 2.7.11.1]
  DAPPUDRAFT_205806: hypothetical protein [K08266]
  DAPPUDRAFT_23503: S6 kinase-like protein [K04688; EC 2.7.11.1]
  DAPPUDRAFT_301783: hypothetical protein [K17606]
  DAPPUDRAFT_68048: hypothetical protein [K04382; EC 3.1.3.16]
  DAPPUDRAFT_101872: hypothetical protein [K08269; EC 2.7.11.1]
  DAPPUDRAFT_300844: hypothetical protein [K08331]
  DAPPUDRAFT_305729: hypothetical protein [K19730]
  DAPPUDRAFT_310999: hypothetical protein [K17589]
  DAPPUDRAFT_314379: hypothetical protein [K17906]
  DAPPUDRAFT_99438: hypothetical protein [K17908]
  DAPPUDRAFT_190531: hypothetical protein [K22991]
  DAPPUDRAFT_324944: hypothetical protein [K22991]
  DAPPUDRAFT_41567: hypothetical protein [K17907]
  DAPPUDRAFT_42078: hypothetical protein [K21245]
  DAPPUDRAFT_106641: hypothetical protein [K07901]
  DAPPUDRAFT_222118: hypothetical protein [K07925]
  DAPPUDRAFT_306849: hypothetical protein [K14381]
  DAPPUDRAFT_300170: hypothetical protein [K05410; EC 2.7.11.10]
  DAPPUDRAFT_223052: hypothetical protein [K07874]
  DAPPUDRAFT_301559: hypothetical protein [K16185]
  DAPPUDRAFT_306613: hypothetical protein [K16186]
  LKB1 (DAPPUDRAFT_189230): Skb11-like protein [K07298; EC 2.7.11.1]
  DAPPUDRAFT_192309: putative AMP-activated protein kinase alpha subunit [K07198; EC 2.7.11.31]
  DAPPUDRAFT_229422: hypothetical protein [K04345; EC 2.7.11.11]
  DAPPUDRAFT_319998: hypothetical protein [K04345; EC 2.7.11.11]
  DAPPUDRAFT_127867: hypothetical protein [K04440; EC 2.7.11.24]
  DAPPUDRAFT_187828: hypothetical protein [K04440; EC 2.7.11.24]
  DAPPUDRAFT_311135: hypothetical protein [K04570]
  DAPPUDRAFT_128719: hypothetical protein [K08334]
  DAPPUDRAFT_306447: hypothetical protein [K21246]
  DAPPUDRAFT_45609: hypothetical protein [K08333; EC 2.7.11.1]
  DAPPUDRAFT_188071: hypothetical protein [K00914; EC 2.7.1.137]
  DAPPUDRAFT_301718: hypothetical protein [K17889]
  DAPPUDRAFT_313380: hypothetical protein [K17985]
  DAPPUDRAFT_199069: hypothetical protein [K21248]
  DAPPUDRAFT_220863: hypothetical protein [K08491]
  DAPPUDRAFT_321839: hypothetical protein [K21249]
  DAPPUDRAFT_217650: hypothetical protein [K11248]
  DAPPUDRAFT_308627: hypothetical protein [K07359; EC 2.7.11.17]
  DAPPUDRAFT_301643: hypothetical protein [K04427; EC 2.7.11.25]
  DAPPUDRAFT_101008: hypothetical protein [K08852; EC 2.7.11.1, 3.1.26.-]
  DAPPUDRAFT_229351: hypothetical protein [K08852; EC 2.7.11.1, 3.1.26.-]
  DAPPUDRAFT_240619: hypothetical protein [K08852; EC 2.7.11.1, 3.1.26.-]
  DAPPUDRAFT_246495: hypothetical protein [K08852; EC 2.7.11.1, 3.1.26.-]
  DAPPUDRAFT_305906: hypothetical protein [K08852; EC 2.7.11.1, 3.1.26.-]
  DAPPUDRAFT_337465: hypothetical protein [K08852; EC 2.7.11.1, 3.1.26.-]
  DAPPUDRAFT_227934: hypothetical protein [K04958]
  DAPPUDRAFT_232871: hypothetical protein [K10802]
  DAPPUDRAFT_101201: hypothetical protein [K16196; EC 2.7.11.1]
  DAPPUDRAFT_313217: hypothetical protein [K16196; EC 2.7.11.1]
  DAPPUDRAFT_306457: hypothetical protein [K03237]
  DAPPUDRAFT_226406: hypothetical protein [K18082; EC 3.1.3.48, 3.1.3.64, 3.1.3.95]
  DAPPUDRAFT_94846: hypothetical protein [K08336]
  DAPPUDRAFT_308648: hypothetical protein [K08339]
  DAPPUDRAFT_306657: hypothetical protein [K17890]
  DAPPUDRAFT_306659: hypothetical protein [K17890]
  DAPPUDRAFT_302357: hypothetical protein [K08337]
  DAPPUDRAFT_306423: hypothetical protein [K08343]
  DAPPUDRAFT_328610: hypothetical protein [K07920]
  DAPPUDRAFT_318903: hypothetical protein [K10435]
  DAPPUDRAFT_326535: hypothetical protein [K10435]
  DAPPUDRAFT_194862: hypothetical protein [K08342; EC 3.4.22.-]
  DAPPUDRAFT_302128: hypothetical protein [K08342; EC 3.4.22.-]
  DAPPUDRAFT_241577: hypothetical protein [K22262]
  DAPPUDRAFT_52566: hypothetical protein [K02977]
  DAPPUDRAFT_243700: hypothetical protein [K08770]
  DAPPUDRAFT_194582: hypothetical protein [K08509]
  DAPPUDRAFT_304483: hypothetical protein [K08516]
  DAPPUDRAFT_195372: hypothetical protein [K08488]
  DAPPUDRAFT_324977: hypothetical protein [K23883]
  DAPPUDRAFT_312065: hypothetical protein [K20179]
  DAPPUDRAFT_63503: hypothetical protein [K20180]
  DAPPUDRAFT_108305: hypothetical protein [K20182]
  DAPPUDRAFT_116308: hypothetical protein [K20182]
  DAPPUDRAFT_329944: hypothetical protein [K20182]
  DAPPUDRAFT_219389: hypothetical protein [K20183]
  DAPPUDRAFT_306524: hypothetical protein [K20184]
  DAPPUDRAFT_317519: hypothetical protein [K10586; EC 2.3.2.23]
  DAPPUDRAFT_61189: hypothetical protein [K26797]
  DAPPUDRAFT_231190: hypothetical protein [K07897; EC 3.6.5.2]
  DAPPUDRAFT_303532: hypothetical protein [K06528]
  DAPPUDRAFT_189045: hypothetical protein [K01379; EC 3.4.23.5]
  [EC:3.4.23.5]
  DAPPUDRAFT_227643: hypothetical protein [K01379; EC 3.4.23.5]
  DAPPUDRAFT_92408: hypothetical protein [K01379; EC 3.4.23.5]
  DAPPUDRAFT_192539: hypothetical protein [K01365; EC 3.4.22.15]
  DAPPUDRAFT_207678: hypothetical protein [K01365; EC 3.4.22.15]
  DAPPUDRAFT_227872: hypothetical protein [K01365; EC 3.4.22.15]
  DAPPUDRAFT_239330: hypothetical protein [K01365; EC 3.4.22.15]
  DAPPUDRAFT_267532: hypothetical protein [K01365; EC 3.4.22.15]
  DAPPUDRAFT_304724: hypothetical protein [K01365; EC 3.4.22.15]
  DAPPUDRAFT_308646: hypothetical protein [K01365; EC 3.4.22.15]
  DAPPUDRAFT_312307: hypothetical protein [K01365; EC 3.4.22.15]
  DAPPUDRAFT_312311: hypothetical protein [K01365; EC 3.4.22.15]
  DAPPUDRAFT_312322: hypothetical protein [K01365; EC 3.4.22.15]
  DAPPUDRAFT_312326: hypothetical protein [K01365; EC 3.4.22.15]
  DAPPUDRAFT_312327: hypothetical protein [K01365; EC 3.4.22.15]
  DAPPUDRAFT_97047: hypothetical protein [K01365; EC 3.4.22.15]
  DAPPUDRAFT_306608: hypothetical protein [K01363; EC 3.4.22.1]
  DAPPUDRAFT_308155: hypothetical protein [K01363; EC 3.4.22.1]
  DAPPUDRAFT_340646: hypothetical protein [K01363; EC 3.4.22.1]
